# Photosynthesis > photophosphorylation > photosystem II > assembly > membrane fusion protein (VIPP)

Organism: Trochodendron aralioides
Source: MapMan bin assignment (PLAZA 5.0)

Genes assigned to this bin (1):
- TAR362G0082

Identifier: 1.1.1.3.24
Parent bin: Photosynthesis > photophosphorylation > photosystem II > assembly
